A KEGG organism pathway
Organism: Candidatus Atelocyanobacterium thalassa (Prokaryotes > Bacteria > Cyanobacteriota > Atelocyanobacterium)
Derived from the reference map by orthology, which does not show that the pathway is active here.

Genes
  UCYN_08040: D-alanyl-D-alanine dipeptidase [K08641; EC 3.4.13.22]
  UCYN_03780: D-alanine--D-alanine ligase [K01921; EC 6.3.2.4]
  UCYN_11280: alanine racemase [K01775; EC 5.1.1.1]
  UCYN_07770: UDP-N-acetylmuramoyl-tripeptide--D-alanyl-D-alanine ligase [K01929; EC 6.3.2.10]
  UCYN_01270: Phospho-N-acetylmuramoyl-pentapeptide-transferase [K01000; EC 2.7.8.13]
  UCYN_04430: UDP-N-acetylglucosamine--N-acetylmuramyl-(pentapeptide) pyrophosphoryl-undecaprenol N-acetylglucosamine transferase [K02563; EC 2.4.1.227]
  UCYN_01990: D-Ala-D-Ala carboxypeptidase [K07260; EC 3.4.17.14]

This pathway is Vancomycin resistance - Candidatus Atelocyanobacterium thalassa.
KEGG pathway cyu01502
Class: Human Diseases > Drug resistance: antimicrobial
